Gut microbiome atlas model msp_0606: Porphyrin and chlorophyll metabolism
Organism: unclassified Ruminococcus (metagenomic species pangenome msp_0606)
41 reactions.
The model file names no subsystems; reactions are grouped by the subsystem or pathway that their identifiers have in BiGG, VMH, KEGG or MetaCyc, so a group may be only a fragment of its pathway.

1. 5-Aminolevulinate hydro-lyase(adding 5-aminolevulinate and, EC 4.2.1.24
   2 5-Aminolevulinate -> 2 H2O + H+ + Porphobilinogen  (cytosol)

2. Porphobilinogen ammonia-lyase (polymerizing), EC 2.5.1.61, 4.3.1.8
   H2O + 4 Porphobilinogen -> 4 NH3 + Hydroxymethylbilane  (cytosol)

3. Hydroxymethylbilane hydro-lyase(cyclizing), EC 4.2.1.75
   Hydroxymethylbilane <-> H2O + UroporphyrinogenIII  (cytosol)

4. S-Adenosyl-L-methionine:uroporphyrin-III C-methyltransferase, EC 2.1.1.107
   2 S-Adenosyl-L-methionine + UroporphyrinogenIII <-> 2 S-Adenosyl-homocysteine + 2 H+ + Precorrin 2  (cytosol)

5. S-Adenosyl-L-methionine:1-precorrin-6Y C5,15-methyltransferase, EC 2.1.1.132
   2 S-Adenosyl-L-methionine + Precorrin 6B <-> CO2 + 2 S-Adenosyl-homocysteine + 2 H+ + Precorrin 8  (cytosol)

6. S-Adenosyl-L-methionine:precorrin-3B C17-methyltransferase, EC 2.1.1.131
   S-Adenosyl-L-methionine + Precorrin 3B <-> S-Adenosyl-homocysteine + 2 H+ + Precorrin 4  (cytosol)

7. S-adenosyl-L-methionine:precorrin-4 C11 methyltransferase, EC 2.1.1.133
   S-Adenosyl-L-methionine + Precorrin 4 <-> S-Adenosyl-homocysteine + H+ + Precorrin 5  (cytosol)

8. precorrin-3B C17-methyltransferase, EC 2.1.1.131
   S-Adenosyl-L-methionine + Cobalt-precorrin 3 <-> S-Adenosyl-homocysteine + H+ + Cobalt-precorrin 4  (cytosol)

9. cobalt-precorrin-4 methyltransferase, EC 2.1.1.133
   S-Adenosyl-L-methionine + Cobalt-precorrin 4 <-> S-Adenosyl-homocysteine + Cobalt-precorrin 5  (cytosol)

10. rxn07587, EC 2.1.1.195
   S-Adenosyl-homocysteine + H+ + Cobalt-precorrin 6 -> S-Adenosyl-L-methionine + Cobalt-precorrin 5B  (cytosol)

11. coproporphyrinogen-III:S-adenosyl-L-methionine, EC 1.3.99.22
   2 S-Adenosyl-L-methionine + CoproporphyrinogenIII <-> 2 CO2 + 2 L-Methionine + ProtoporphyrinogenIX + 2 5'-Deoxyadenosine  (cytosol)

12. rxn07586, EC 3.7.1.12
   H+ + Acetaldehyde + Cobalt-precorrin 5B -> H2O + Cobalt-precorrin 5  (cytosol)

13. Precorrin 8X 11,12-methylmutase, EC 5.4.1.2
   H+ + Precorrin 8 <-> Hydrogenobyrinate  (cytosol)

14. rxn06887, EC 6.3.5.9
   2 H2O + 2 ATP + 2 L-Glutamine + Hydrogenobyrinate <-> 2 ADP + 2 Phosphate + 2 L-Glutamate + 2 H+ + Hydrogenobyrinate diamide  (cytosol)

15. adenosylcobyric acid synthase (glutamine-hydrolysing), EC 6.3.5.10
   4 H2O + 4 ATP + 4 L-Glutamine + Adenosyl cobyrinate diamide <-> 4 ADP + 4 Phosphate + 4 L-Glutamate + 4 H+ + Adenosylcobyric acid  (cytosol)

16. L-Glutamate:tRNA(Glu) ligase (AMP-forming), EC 6.1.1.17, 6.1.1.24
   ATP + L-Glutamate + H+ + tRNA-Glu -> PPi + AMP + L-Glutamyl-tRNA-Glu  (cytosol)

17. L-glutamate-semialdehyde: NADP+, EC 1.2.1.70
   NADPH + H+ + L-Glutamyl-tRNA-Glu <-> NADP + L-Glutamate1-semialdehyde + tRNA-Glu  (cytosol)

18. (S)-4-Amino-5-oxopentanoate 4,5-aminomutase, EC 5.4.3.8
   5-Aminolevulinate <-> L-Glutamate1-semialdehyde  (cytosol)

19. rxn06979, EC 6.3.1.-
   2 H2O + 2 ATP + 2 L-Glutamine + Cobyrinate <-> 2 ADP + 2 Phosphate + 2 L-Glutamate + 2 H+ + Cob(II)yrinate diamide  (cytosol)

20. cobaltochelatase, EC 6.6.1.2
   H2O + ATP + Co2+ + Hydrogenobyrinate diamide <-> ADP + Phosphate + 2 H+ + Cob(II)yrinate diamide  (cytosol)

21. adenosylcobyric acid:(R)-1-aminopropan-2-yl phosphate ligase, EC 6.3.1.10
   ATP + (R)-1-Aminopropan-2-yl phosphate + Adenosylcobyric acid <-> ADP + Phosphate + 2 H+ + Adenosyl cobinamide phosphate  (cytosol)

22. Adenosyl cobinamide kinase, EC 2.7.1.156
   ADP + H+ + Adenosyl cobinamide phosphate -> ATP + Adenosyl cobinamide  (cytosol)

23. ATP:cobinamide Cobeta-adenosyltransferase, EC 2.5.1.17
   Triphosphate + Adenosyl cobinamide -> ATP + Cobinamide  (cytosol)

24. adenosylcobyric acid:(R)-1-aminopropan-2-ol ligase (ADP-forming), EC 6.3.1.10
   ADP + Phosphate + H+ + Adenosyl cobinamide -> ATP + 1-Aminopropan-2-ol + Adenosylcobyric acid  (cytosol)

25. Adenosyl cobinamide phosphate guanyltransferase, EC 2.7.7.62
   GTP + H+ + Adenosyl cobinamide phosphate <-> PPi + Adenosylcobinamide-GDP  (cytosol)

26. Adenosylcobalamin 5'-phosphate synthase, EC 2.7.8.26
   alpha-Ribazole + Adenosylcobinamide-GDP <-> GMP + Calomide  (cytosol)

27. cob(I)alamin adenosyltransferase, EC 2.5.1.17
   ATP + Cbl <-> Calomide + Triphosphate  (cytosol)

28. ATP:cob(I)yrinic acid-a,c-diamide Cobeta-adenosyltransferase, EC 2.5.1.17
   Triphosphate + Adenosyl cobyrinate diamide -> ATP + Cob(I)yrinate diamide  (cytosol)

29. rxn04413, EC 2.7.1.156
   GDP + H+ + Adenosyl cobinamide phosphate -> GTP + Adenosyl cobinamide  (cytosol)

30. S-Adenosyl-L-methionine:uroporphyrin-III C-methyltransferase, EC 4.99.1.4
   2 H+ + Siroheme -> Sirohydrochlorin + Fe2+  (cytosol)

31. S-Adenosyl-L-methionine:uroporphyrin-III C-methyltransferase, EC 1.3.1.76, 2.1.1.107
   NADH + H+ + Sirohydrochlorin -> NAD + Precorrin 2  (cytosol)

32. Protoporphyrin ferro-lyase, EC 4.99.1.1
   Protoporphyrin + Fe2+ -> Heme + 2 H+  (cytosol)

33. Coproporphyrinogen:oxygen oxidoreductase(decarboxylating), EC 1.3.3.3
   O2 + 2 H+ + CoproporphyrinogenIII -> 2 H2O + 2 CO2 + ProtoporphyrinogenIX  (cytosol)

34. Mg-protoporphyrin IX magnesium-lyase, EC 6.6.1.1
   H2O + ATP + Mg + Protoporphyrin <-> ADP + Phosphate + 3 H+ + Mg-protoporphyrin IX  (cytosol)

35. Nicotinate-nucleotide:dimethylbenzimidazole, EC 2.4.2.21
   Nicotinate ribonucleotide + Dimethylbenzimidazole <-> H+ + Niacin + alpha-Ribazole 5'-phosphate  (cytosol)

36. alpha-ribazole 5-phosphate phosphatase, EC 3.1.3.73
   H2O + alpha-Ribazole 5'-phosphate -> Phosphate + H+ + alpha-Ribazole  (cytosol)

37. precorrin-6Y:NADP+ oxidoreductase, EC 1.3.1.54
   NADP + Precorrin 6B <-> NADPH + H+ + Precorrin 6A  (cytosol)

38. sirohydrochlorin cobalt-lyase, EC 4.99.1.3
   Cobalt-precorrin 2 -> 2 H+ + Co2+ + Sirohydrochlorin  (cytosol)

39. precorrin-6A reductase, EC 1.3.1.54
   NADPH + H+ + Cobalt-precorrin 6 <-> NADP + Cobalt-precorrin 6B  (cytosol)

40. precorrin-8X methylmutase, EC 5.4.1.2
   Cobalt-precorrin 8 <-> Cobyrinate  (cytosol)

41. L-threonine-O-3-phosphate carboxy-lyase, EC 4.1.1.81
   H+ + L-Threonine phosphate -> CO2 + (R)-1-Aminopropan-2-yl phosphate  (cytosol)